Fatty acid elongation - Kazachstania africana
KEGG pathway kaf00062
Organism: Kazachstania africana (Eukaryotes > Fungi > Ascomycetes > Saccharomycetes)
The steps and any description are KEGG's general ones. This genome's genes are matched to them by orthology.
Class: Metabolism > Lipid metabolism

[Reactions]
* trans-2,3-Dehydroacyl-CoA => Acyl-CoA. Acyl-CoA + NADP+ <=> trans-2,3-Dehydroacyl-CoA + NADPH + H+ (R07162, EC 1.3.1.38). Catalysed by mitochondrial enoyl-[acyl-carrier protein] reductase / trans-2-enoyl-CoA reductase: KAFR0F02350 (KAFR_0F02350).
* trans-Hex-2-enoyl-CoA => Hexanoyl-CoA. trans-Hex-2-enoyl-CoA + NADPH + H+ <=> Hexanoyl-CoA + NADP+ (R06985, EC 1.3.1.38). Catalysed by mitochondrial enoyl-[acyl-carrier protein] reductase / trans-2-enoyl-CoA reductase: KAFR0F02350.
* trans-Oct-2-enoyl-CoA => Octanoyl-CoA. Octanoyl-CoA + NADP+ <=> trans-Oct-2-enoyl-CoA + NADPH + H+ (R03776, EC 1.3.1.38). Catalysed by mitochondrial enoyl-[acyl-carrier protein] reductase / trans-2-enoyl-CoA reductase: KAFR0F02350.
* trans-Dec-2-enoyl-CoA => Decanoyl-CoA. Decanoyl-CoA + NADP+ <=> trans-Dec-2-enoyl-CoA + NADPH + H+ (R04753, EC 1.3.1.38). Catalysed by mitochondrial enoyl-[acyl-carrier protein] reductase / trans-2-enoyl-CoA reductase: KAFR0F02350.
* 2-trans-Dodecenoyl-CoA => Lauroyl-CoA. Lauroyl-CoA + NADP+ <=> 2-trans-Dodecenoyl-CoA + NADPH + H+ (R03856, EC 1.3.1.38). Catalysed by mitochondrial enoyl-[acyl-carrier protein] reductase / trans-2-enoyl-CoA reductase: KAFR0F02350.
* trans-Tetradec-2-enoyl-CoA => Tetradecanoyl-CoA. Tetradecanoyl-CoA + NADP+ <=> trans-Tetradec-2-enoyl-CoA + NADPH + H+ (R03989, EC 1.3.1.38). Catalysed by mitochondrial enoyl-[acyl-carrier protein] reductase / trans-2-enoyl-CoA reductase: KAFR0F02350.
* trans-Hexadec-2-enoyl-CoA => Palmitoyl-CoA. Palmitoyl-CoA + NADP+ <=> trans-Hexadec-2-enoyl-CoA + NADPH + H+ (R01278, EC 1.3.1.38). Catalysed by mitochondrial enoyl-[acyl-carrier protein] reductase / trans-2-enoyl-CoA reductase: KAFR0F02350.
* Palmitoyl-CoA => Hexadecanoic acid. Palmitoyl-CoA + H2O <=> CoA + Hexadecanoic acid (R01274, EC 3.1.2.2). Catalysed by acyl-coenzyme A thioesterase 1/2/4: KAFR0E01960 (KAFR_0E01960).
* Malonyl-CoA + Very-long-chain acyl-CoA => Very-long-chain 3-oxoacyl-CoA. Very-long-chain acyl-CoA + Malonyl-CoA <=> Very-long-chain 3-oxoacyl-CoA + CO2 + CoA (R10825, EC 2.3.1.199). Catalysed by fatty acid elongase 2: KAFR0G00240 (KAFR_0G00240); fatty acid elongase 3: KAFR0A06140 (KAFR_0A06140), KAFR0G00130 (KAFR_0G00130).
* Very-long-chain 3-oxoacyl-CoA => Very-long-chain (3R)-3-hydroxyacyl-CoA. Very-long-chain (3R)-3-hydroxyacyl-CoA + NADP+ <=> Very-long-chain 3-oxoacyl-CoA + NADPH + H+ (R10826, EC 1.1.1.330). Catalysed by 17beta-estradiol 17-dehydrogenase / very-long-chain 3-oxoacyl-CoA reductase: KAFR0E03020 (KAFR_0E03020).
* Very-long-chain (3R)-3-hydroxyacyl-CoA => Very-long-chain trans-2,3-dehydroacyl-CoA. Very-long-chain (3R)-3-hydroxyacyl-CoA <=> Very-long-chain trans-2,3-dehydroacyl-CoA + H2O (R10827, EC 4.2.1.134). Catalysed by very-long-chain (3R)-3-hydroxyacyl-CoA dehydratase: KAFR0A01400 (KAFR_0A01400).
* Very-long-chain trans-2,3-dehydroacyl-CoA => Long-chain acyl-CoA. Very-long-chain acyl-CoA + NADP+ <=> Very-long-chain trans-2,3-dehydroacyl-CoA + NADPH + H+ (R10828, EC 1.3.1.93). Catalysed by very-long-chain enoyl-CoA reductase: KAFR0F02320 (KAFR_0F02320).
* Long-chain acyl-CoA => Long-chain fatty acid. Long-chain acyl-CoA + H2O <=> Long-chain fatty acid + CoA (R09450, EC 3.1.2.2). Catalysed by acyl-coenzyme A thioesterase 1/2/4: KAFR0E01960.

[Modules complete in this genome]
* Fatty acid elongation in endoplasmic reticulum (M00415)
